Heme synthesis in Ictalurus punctatus
Subsystem of 7998 (GEMsforTrophicLevels), a genome-scale metabolic model of Ictalurus punctatus. It holds 4 reactions and 2 genes.

- 3 O2 + 2 protoporphyrinogen IX => 6 H2O + 2 protoporphyrin in the mitochondria. Protoporphyrinogen Oxidase, Mitochondrial (EC 1.3.3.4), encoded by ENSIPUG00000009584. PMID 8771201.
- Fe2+ + protoporphyrin => 2 H+ + heme in the mitochondria. Ferrochelatase, Mitochondrial (EC 4.99.1.1), encoded by ENSIPUG00000015077. PMID 7983009.
- 1.5 O2 + protoporphyrinogen IX => 3 H2O + protoporphyrin in the cytosol. Protoporphyrinogen Oxidase (Aerobic), no gene assigned. PMID 21749716.
- Fe2+ + protoporphyrin => 2 H+ + heme in the cytosol. Ferrochelatase, Cytosol, no gene assigned. PMID 21749716.

Genes: ENSIPUG00000015077, ENSIPUG00000009584